EMBL GEMs Halomonas salina B6: Oxidative Phosphorylation
Organism: Halomonas salina B6
32 reactions and 65 genes.
The model file names no subsystems; reactions are grouped by the subsystem or pathway that their identifiers have in BiGG, VMH, KEGG or MetaCyc, so a group may be only a fragment of its pathway.

1. ATP synthase (four protons for one ATP) (periplasm), EC 3.6.3.14
   ADP [cytosol] + Phosphate [cytosol] + 4 H+ [periplasm] => ATP [cytosol] + 3 H+ [cytosol] + H2O [cytosol]
   Genes: WP_023006402.1 and WP_040183591.1 and WP_040183593.1 and WP_040183594.1 and WP_040183596.1 and WP_040183597.1 and WP_040183599.1 and WP_040183600.1

2. Calcium transport via ABC system, EC 3.6.3.8
   ATP [cytosol] + H2O [cytosol] + Calcium [extracellular space] => ADP [cytosol] + Calcium [cytosol] + H+ [cytosol] + Phosphate [cytosol]
   Genes: WP_052448801.1

3. Cytochrome oxidase bd (ubiquinol-8: 2 protons) (periplasm)
   2 H+ [cytosol] + 0.5 O2 [cytosol] + Ubiquinol-8 [cytosol] => H2O [cytosol] + Ubiquinone-8 [cytosol] + 2 H+ [periplasm]
   Genes: WP_040186492.1 and WP_040186493.1

4. Glycerol-3-phosphate dehydrogenase (ubiquinone-8)
   Glycerol 3-phosphate + Ubiquinone-8 => Dihydroxyacetone phosphate + Ubiquinol-8  (cytosol)
   Genes: WP_082042708.1

5. Glucose dehydrogenase (ubiquinone-8 as acceptor)
   Ubiquinone-8 [cytosol] + D-Glucose [extracellular space] + H2O [extracellular space] => Ubiquinol-8 [cytosol] + D-Gluconate [extracellular space] + H+ [extracellular space]
   Genes: WP_040185832.1

6. Glucose dehydrogenase (ubiquinone-8 as acceptor) (periplasm)
   Ubiquinone-8 [cytosol] + D-Glucose [periplasm] + H2O [periplasm] => Ubiquinol-8 [cytosol] + D-Gluconate [periplasm] + H+ [periplasm]
   Genes: WP_040185602.1 or WP_040185832.1

7. L-Lactate dehydrogenase (ubiquinone), EC 1.1.2.3
   L-Lactate + Ubiquinone-8 => Pyruvate + Ubiquinol-8  (cytosol)
   Genes: WP_040185645.1 or (WP_040183181.1 and WP_040183183.1 and WP_052448496.1)

8. NADH dehydrogenase (ubiquinone-8 & 3 protons) (periplasm), EC 1.6.5.3
   4 H+ [cytosol] + Nicotinamide adenine dinucleotide - reduced [cytosol] + Ubiquinone-8 [cytosol] => Nicotinamide adenine dinucleotide [cytosol] + Ubiquinol-8 [cytosol] + 3 H+ [periplasm]
   Genes: WP_040183799.1 and WP_040183800.1 and WP_040183803.1 and WP_040183805.1 and WP_040183806.1 and WP_040183808.1 and WP_040183811.1 and WP_040183812.1 and WP_040183813.1 and WP_040183814.1 and WP_052448557.1 and WP_052448558.1 and WP_052448559.1

9. NADH dehydrogenase (ubiquinone-8 )
   H+ + Nicotinamide adenine dinucleotide - reduced + Ubiquinone-8 => Nicotinamide adenine dinucleotide + Ubiquinol-8  (cytosol)
   Genes: WP_040184708.1 or WP_040186872.1

10. NADPH Quinone Reductase (Ubiquinone-8)
   H+ + Nicotinamide adenine dinucleotide phosphate - reduced + Ubiquinone-8 => Nicotinamide adenine dinucleotide phosphate + Ubiquinol-8  (cytosol)
   Genes: WP_040187667.1

11. NAD transhydrogenase, EC 1.6.1.3
   Nicotinamide adenine dinucleotide + Nicotinamide adenine dinucleotide phosphate - reduced => Nicotinamide adenine dinucleotide - reduced + Nicotinamide adenine dinucleotide phosphate  (cytosol)
   Genes: WP_040187850.1 and WP_040187851.1

12. Nitrate reductase (Ubiquinol-8)
   2 H+ [cytosol] + Nitrate [cytosol] + Ubiquinol-8 [cytosol] => H2O [cytosol] + Nitrite [cytosol] + Ubiquinone-8 [cytosol] + 2 H+ [extracellular space]
   Genes: WP_040183400.1 and WP_040183404.1 and WP_040183405.1 and WP_052448515.1

13. Nitrate reductase (Ubiquinol-8) (periplasm)
   2 H+ [cytosol] + Nitrate [cytosol] + Ubiquinol-8 [cytosol] => H2O [cytosol] + Nitrite [cytosol] + Ubiquinone-8 [cytosol] + 2 H+ [periplasm]
   Genes: WP_040183400.1 and WP_040183404.1 and WP_040183405.1 and WP_052448515.1

14. QRr
   H+ + Nicotinamide adenine dinucleotide phosphate - reduced + Ubiquinone => Nicotinamide adenine dinucleotide phosphate + Ubiquinol  (cytosol)
   Genes: WP_040184886.1

15. Succinate dehydrogenase (irreversible)
   Ubiquinone-8 + Succinate => Fumarate + Ubiquinol-8  (cytosol)
   Genes: WP_040185921.1 and WP_040185922.1 and WP_040185923.1 and WP_098180654.1

16. Tetrathionate Dehydrogenase ubiquinone 8  periplasm
   Ubiquinol-8 [cytosol] + Tetrathionate [periplasm] => Ubiquinone-8 [cytosol] + 2 H+ [periplasm] + 2 Thiosulfate [periplasm]

17. NAD(P) transhydrogenase, EC 1.6.1.1
   Nicotinamide adenine dinucleotide - reduced [cytosol] + Nicotinamide adenine dinucleotide phosphate [cytosol] + 2 H+ [extracellular space] => 2 H+ [cytosol] + Nicotinamide adenine dinucleotide [cytosol] + Nicotinamide adenine dinucleotide phosphate - reduced [cytosol]
   Genes: WP_040187850.1 and WP_040187851.1

18. NAD(P) transhydrogenase (periplasm), EC 1.6.1.1
   Nicotinamide adenine dinucleotide - reduced [cytosol] + Nicotinamide adenine dinucleotide phosphate [cytosol] + 2 H+ [periplasm] => 2 H+ [cytosol] + Nicotinamide adenine dinucleotide [cytosol] + Nicotinamide adenine dinucleotide phosphate - reduced [cytosol]
   Genes: WP_040187850.1 and WP_040187851.1

19. Trimethylamine N-oxide reductase (demethylmenaquinol 8)
   2-Demethylmenaquinol 8 [cytosol] + H+ [extracellular space] + Trimethylamine N-oxide [extracellular space] => 2-Demethylmenaquinone 8 [cytosol] + H2O [extracellular space] + Trimethylamine [extracellular space]
   Genes: WP_052448618.1 and WP_098180618.1

20. Trimethylamine N-oxide reductase (demethylmenaquinol 8) (periplasm)
   2-Demethylmenaquinol 8 [cytosol] + H+ [periplasm] + Trimethylamine N-oxide [periplasm] => 2-Demethylmenaquinone 8 [cytosol] + H2O [periplasm] + Trimethylamine [periplasm]
   Genes: WP_052448618.1 and WP_098180618.1

21. Thioredoxin reductase (NADPH), EC 1.8.1.9
   H+ + Nicotinamide adenine dinucleotide phosphate - reduced + Oxidized thioredoxin => Nicotinamide adenine dinucleotide phosphate + Reduced thioredoxin  (cytosol)
   Genes: WP_040183071.1 or WP_040183499.1 or WP_040185011.1 or WP_040187373.1 or (WP_040184905.1 and WP_040185011.1) or (WP_040185011.1 and WP_040187373.1) or (WP_040185011.1 and WP_040187802.1)

22. CYO1a
   2 H+ [cytosol] + 2 Ferricytochrome c [cytosol] + Ubiquinol [cytosol] => 2 H+ [extracellular space] + 2 Ferrocytochrome c C42H53FeN8O6S2 [cytosol] + Ubiquinone [cytosol]

23. CYO1b
   0.5 O2 + 2 Ferrocytochrome c C42H53FeN8O6S2 => H2O + 2 Ferricytochrome c  (cytosol)
   Genes: (WP_040185453.1 and WP_040185454.1 and WP_040185456.1 and WP_040185459.1) or (WP_040186598.1 and WP_040186599.1 and WP_040186600.1 and WP_040186601.1)

24. CYO1 KT
   2 H+ [cytosol] + Ubiquinol-8 [cytosol] + 2 Ferricytochrome c [cytosol] => Ubiquinone-8 [cytosol] + 2 H+ [periplasm] + 2 Ferrocytochrome c C42H53FeN8O6S2 [cytosol]
   Genes: WP_040187564.1 and WP_040187566.1 and WP_040187567.1

25. Dimethyl sulfoxide reductase (Menaquinol 8) (periplasm)
   Menaquinol 8 [cytosol] + Dimethyl sulfoxide [periplasm] => Menaquinone 8 [cytosol] + Dimethyl sulfide [periplasm] + H2O [periplasm]

26. L-Lactate dehydrogenase (menaquinone), EC 1.1.2.3
   L-Lactate + Menaquinone 8 => Menaquinol 8 + Pyruvate  (cytosol)
   Genes: WP_040185645.1 or (WP_040183181.1 and WP_040183183.1 and WP_052448496.1)

27. Nitrate reductase (Menaquinol-8)
   2 H+ [cytosol] + Menaquinol 8 [cytosol] + Nitrate [cytosol] => H2O [cytosol] + Menaquinone 8 [cytosol] + Nitrite [cytosol] + 2 H+ [extracellular space]
   Genes: WP_040183400.1 and WP_040183404.1 and WP_040183405.1 and WP_052448515.1

28. NADH dehydrogenase (menaquinone-8 & 0 protons)
   H+ + Menaquinone 8 + Nicotinamide adenine dinucleotide - reduced => Menaquinol 8 + Nicotinamide adenine dinucleotide  (cytosol)
   Genes: WP_040184430.1

29. Nitrate reductase (Menaquinol-8) (periplasm)
   2 H+ [cytosol] + Menaquinol 8 [cytosol] + Nitrate [cytosol] => H2O [cytosol] + Menaquinone 8 [cytosol] + Nitrite [cytosol] + 2 H+ [periplasm]
   Genes: WP_040183400.1 and WP_040183404.1 and WP_040183405.1 and WP_052448515.1

30. NADPH Quinone Reductase (Menaquinone-8)
   H+ + Menaquinone 8 + Nicotinamide adenine dinucleotide phosphate - reduced => Menaquinol 8 + Nicotinamide adenine dinucleotide phosphate  (cytosol)
   Genes: WP_040184430.1

31. Trimethylamine N-oxide reductase (menaquinol 8)
   Menaquinol 8 [cytosol] + H+ [extracellular space] + Trimethylamine N-oxide [extracellular space] => Menaquinone 8 [cytosol] + H2O [extracellular space] + Trimethylamine [extracellular space]
   Genes: WP_052448618.1 and WP_098180618.1

32. Trimethylamine N-oxide reductase (menaquinol 8) (periplasm)
   Menaquinol 8 [cytosol] + H+ [periplasm] + Trimethylamine N-oxide [periplasm] => Menaquinone 8 [cytosol] + H2O [periplasm] + Trimethylamine [periplasm]
   Genes: WP_052448618.1 and WP_098180618.1

Genes: WP_023006402.1, WP_040183591.1, WP_040183593.1, WP_040183594.1, WP_040183596.1, WP_040183597.1, WP_040183599.1, WP_040183600.1, WP_052448801.1, WP_040185453.1, WP_040185454.1, WP_040185456.1, WP_040185459.1, WP_040186598.1, WP_040186599.1, WP_040186600.1, WP_040186601.1, WP_040187564.1, WP_040187566.1, WP_040187567.1, WP_040186492.1, WP_040186493.1, WP_082042708.1, WP_040185832.1, WP_040185602.1, WP_040185645.1, WP_040183181.1, WP_040183183.1, WP_052448496.1, WP_040184430.1, WP_040183799.1, WP_040183800.1, WP_040183803.1, WP_040183805.1, WP_040183806.1, WP_040183808.1, WP_040183811.1, WP_040183812.1, WP_040183813.1, WP_040183814.1, WP_052448557.1, WP_052448558.1, WP_052448559.1, WP_040184708.1, WP_040186872.1, WP_040187667.1, WP_040187850.1, WP_040187851.1, WP_040183400.1, WP_040183404.1, WP_040183405.1, WP_052448515.1, WP_040184886.1, WP_040185921.1, WP_040185922.1, WP_040185923.1, WP_098180654.1, WP_052448618.1, WP_098180618.1, WP_040183071.1, WP_040183499.1, WP_040185011.1, WP_040187373.1, WP_040184905.1, WP_040187802.1